Pathway: Dorso-ventral axis formation - Muntiacus reevesi (Reeves' muntjac)
KEGG pathway mree04320
Organism: Muntiacus reevesi (Reeves' muntjac) (Eukaryotes > Animals > Mammals > Artiodactyla)
The steps and any description are KEGG's general ones. This genome's genes are matched to them by orthology.
Class: Organismal Systems > Development and regeneration

Interactions and regulation (reference wiring, genes placed by orthology)
  Key: -> activation, -| inhibition, => induced expression, =| repressed expression, --- binding, -+- dissociation, ..> indirect effect, -/- lost interaction, ... state change.
  EGFR -> GRB2
  SOS1/SOS2 --- GRB2
  KRAS --- GRB2
  KRAS -> BRAF
  BRAF phosphorylates MAP2K1
  MAP2K1 phosphorylates MAPK1/MAPK3
  MAPK1/MAPK3 phosphorylates ETS1
  MAPK1/MAPK3 -| ETV6

Genes
  PIWIL1 (136145705): aubergine [K02156]
  PIWIL3 (136145801): aubergine [K02156]
  PIWIL4 (136175093): aubergine [K02156]
  PIWIL2 (136176661): aubergine [K02156]
  FMN2 (136158074): formin 2 [K02184]
  NOTCH1 (136163621): Notch 1 [K02599]
  CPEB4 (136146327): cytoplasmic polyadenylation element-binding protein [K02602]
  CPEB1 (136147012): cytoplasmic polyadenylation element-binding protein [K02602]
  CPEB2 (136153084): cytoplasmic polyadenylation element-binding protein [K02602]
  CPEB3 (136159983): cytoplasmic polyadenylation element-binding protein [K02602]
  ETS1 (136169560): C-ets-1 [K02678]
  SOS1 (136164449): son of sevenless [K03099]
  SOS2 (136171844): son of sevenless [K03099]
  ETV6 (136172076): ETS translocation variant 6/7 [K03211]
  EGFR (136166522): (RefSeq) epidermal growth factor receptor [K04361; EC 2.7.10.1]
  GRB2 (136149081): growth factor receptor-bound protein 2 [K04364]
  BRAF (136170752): B-Raf proto-oncogene serine/threonine-protein kinase [K04365; EC 2.7.11.1]
  MAP2K1 (136172493): mitogen-activated protein kinase kinase 1 [K04368; EC 2.7.12.2]
  MAPK1 (136145840): (RefSeq) mitogen-activated protein kinase 1 isoform X1 [K04371; EC 2.7.11.24]
  MAPK3 (136160648): (RefSeq) mitogen-activated protein kinase 3 [K04371; EC 2.7.11.24]
  KRAS (136171512): GTPase KRas [K07827]
  NOTCH2 (136146896): Notch 2 [K20994]
  NOTCH3 (136155625): Notch 3 [K20995]
  NOTCH4 (136151739): Notch 4 [K20996]
